# Cobalamin transport and metabolism - Neobacillus cucumis
KEGG pathway ncm04980
Organism: Neobacillus cucumis (Prokaryotes > Bacteria > Bacilli > Neobacillus)
The steps and any description are KEGG's general ones. This genome's genes are matched to them by orthology.
Only part of this genome's gene assignments is listed here.
Class: Organismal Systems > Digestive system

Interactions and regulation (reference wiring, genes placed by orthology):
Key: -> activation, -| inhibition, => induced expression, =| repressed expression, --- binding, -+- dissociation, ..> indirect effect, -/- lost interaction, ... state change.
QNK12_05300 [MMAB]/QNK12_11715 [MMAB] -> Cob(II)alamin (binding/association)
Cobamide coenzyme -> scpA/QNK12_20630 [MUT]/QNK12_22595 [MUT]
Cobamide coenzyme --- meaB
meaB --- scpA/QNK12_20630 [MUT]/QNK12_22595 [MUT]

Genes:
metH (QNK12_25800): methionine synthase [K00548; EC 2.1.1.13]
QNK12_05300: cob(I)yrinic acid a,c-diamide adenosyltransferase [K00798; EC 2.5.1.17]
QNK12_11715: cob(I)yrinic acid a,c-diamide adenosyltransferase [K00798; EC 2.5.1.17]
scpA (QNK12_20625): methylmalonyl-CoA mutase [K01847; EC 5.4.99.2]
QNK12_20630: methylmalonyl-CoA mutase family protein [K01847; EC 5.4.99.2]
scpA (QNK12_22590): methylmalonyl-CoA mutase [K01847; EC 5.4.99.2]
QNK12_22595: methylmalonyl-CoA mutase subunit beta [K01847; EC 5.4.99.2]
meaB (QNK12_20620): GTPase [K07588; EC 3.6.5.-]
meaB (QNK12_22585): GTPase [K07588; EC 3.6.5.-]
